# LOC107418924 targets

Organism: Ziziphus jujuba
Source: PlantRegMap
Method: promoter scan with the factor's binding motif, no further support

Genes with the motif in their promoter (364):
LOC107403264, LOC107403286, LOC107403380, LOC107403405, LOC107403422, LOC107403730, LOC107403774, LOC107403929, LOC107403948, LOC107404029, LOC107404048, LOC107404049, LOC107404096, LOC107404153, LOC107404165, LOC107404472, LOC107404550, LOC107404620, LOC107404774, LOC107404837, LOC107404899, LOC107405024, LOC107405288, LOC107405302, LOC107405367,
LOC107405385, LOC107405449, LOC107405529, LOC107405530, LOC107405576, LOC107405586, LOC107405611, LOC107405787, LOC107405905, LOC107406005, LOC107406045, LOC107406208, LOC107406345, LOC107406356, LOC107406388, LOC107406412, LOC107406425, LOC107406903, LOC107406961, LOC107407086, LOC107407095, LOC107407102, LOC107407107, LOC107407143, LOC107407259,
LOC107407295, LOC107407414, LOC107407426, LOC107407433, LOC107407453, LOC107407472, LOC107407528, LOC107407547, LOC107407587, LOC107407606, LOC107407623, LOC107407660, LOC107407779, LOC107407825, LOC107407925, LOC107407973, LOC107408055, LOC107408113, LOC107408367, LOC107408382, LOC107408405, LOC107408445, LOC107408448, LOC107408503, LOC107408511,
LOC107408518, LOC107408526, LOC107408591, LOC107408880, LOC107408908, LOC107408910, LOC107408917, LOC107408922, LOC107408932, LOC107408970, LOC107408996, LOC107409020, LOC107409083, LOC107409095, LOC107409165, LOC107409400, LOC107409421, LOC107409597, LOC107409664, LOC107409820, LOC107409856, LOC107409870, LOC107409887, LOC107409897, LOC107409926,
LOC107409946, LOC107409950, LOC107409983, LOC107410016, LOC107410096, LOC107410124, LOC107410134, LOC107410365, LOC107410832, LOC107411066, LOC107411330, LOC107411562, LOC107411569, LOC107411580, LOC107411810, LOC107412187, LOC107412370, LOC107412414, LOC107412439, LOC107412610, LOC107412693, LOC107412848, LOC107413289, LOC107413305, LOC107413357,
LOC107413698, LOC107413780, LOC107413799, LOC107413809, LOC107413811, LOC107413963, LOC107413964, LOC107414013, LOC107414014, LOC107414029, LOC107414031, LOC107414084, LOC107414125, LOC107414216, LOC107414508, LOC107414614, LOC107414749, LOC107414822, LOC107414945, LOC107414991, LOC107415005, LOC107415097, LOC107415655, LOC107415761, LOC107415835,
LOC107416137, LOC107416419, LOC107416422, LOC107416436, LOC107416440, LOC107416517, LOC107416648, LOC107416692, LOC107417254, LOC107417338, LOC107417450, LOC107417518, LOC107417651, LOC107417747, LOC107417807, LOC107417941, LOC107417971, LOC107418123, LOC107418219, LOC107418278, LOC107418350, LOC107418357, LOC107418442, LOC107418446, LOC107418499,
LOC107418540, LOC107418683, LOC107418820, LOC107418973, LOC107419121, LOC107419305, LOC107419549, LOC107419618, LOC107419803, LOC107420041, LOC107420053, LOC107420062, LOC107420089, LOC107420463, LOC107420465, LOC107420470, LOC107420532, LOC107420684, LOC107420746, LOC107420791, LOC107421018, LOC107421025, LOC107421114, LOC107421181, LOC107421266,
LOC107421450, LOC107421452, LOC107421644, LOC107421652, LOC107421704, LOC107421721, LOC107421994, LOC107422018, LOC107422029, LOC107422120, LOC107422202, LOC107422276, LOC107422405, LOC107422406, LOC107422552, LOC107422780, LOC107422896, LOC107422927, LOC107422990, LOC107422992, LOC107422997, LOC107423081, LOC107423224, LOC107423356, LOC107423384,
LOC107423469, LOC107423514, LOC107423528, LOC107423660, LOC107423676, LOC107423861, LOC107424196, LOC107424349, LOC107424378, LOC107424422, LOC107424569, LOC107424650, LOC107424683, LOC107424684, LOC107424905, LOC107424945, LOC107424950, LOC107424955, LOC107424976, LOC107425036, LOC107425039, LOC107425058, LOC107425059, LOC107425137, LOC107425404,
LOC107425525, LOC107425555, LOC107425632, LOC107425865, LOC107425940, LOC107426210, LOC107426389, LOC107426416, LOC107426426, LOC107426444, LOC107426520, LOC107426523, LOC107426575, LOC107426604, LOC107426632, LOC107426687, LOC107426690, LOC107426699, LOC107426832, LOC107426914, LOC107427100, LOC107427104, LOC107427115, LOC107427138, LOC107427141,
LOC107427192, LOC107427195, LOC107427401, LOC107427535, LOC107427603, LOC107427739, LOC107427981, LOC107428071, LOC107428131, LOC107428393, LOC107428439, LOC107428607, LOC107428754, LOC107428763, LOC107428765, LOC107428776, LOC107428796, LOC107428959, LOC107429172, LOC107429173, LOC107429194, LOC107429214, LOC107429257, LOC107429267, LOC107429292,
LOC107429456, LOC107429478, LOC107429752, LOC107429821, LOC107429947, LOC107430066, LOC107430135, LOC107430309, LOC107430324, LOC107430392, LOC107430423, LOC107430539, LOC107430557, LOC107430570, LOC107430672, LOC107430699, LOC107430717, LOC107430800, LOC107430901, LOC107431004, LOC107431187, LOC107431239, LOC107431444, LOC107431498, LOC107431525,
LOC107431743, LOC107431854, LOC107431972, LOC107432041, LOC107432046, LOC107432090, LOC107432091, LOC107432303, LOC107432543, LOC107432632, LOC107432716, LOC107432785, LOC107432817, LOC107432939, LOC107433167, LOC107433171, LOC107433253, LOC107433344, LOC107433492, LOC107433607, LOC107433610, LOC107433624, LOC107434089, LOC107434329, LOC107434390,
LOC107434524, LOC107434633, LOC107434639, LOC107434835, LOC107434927, LOC107435075, LOC107435100, LOC107435407, LOC107435728, LOC107435735, LOC107435841, LOC107435843, LOC107435914, TRNAS-GGA

Product: transcription factor TCP5
